One subsystem of AGORA2 Bacteroides stercoris ERR2230062, a genome-scale metabolic model of Bacteroides stercoris ERR2230062, version 2.01: 13 reactions and 11 genes.

reaction | equation | compartment | EC | gene rule | PMID
ATP phosphoribosyltransferase | ATP + 5-Phospho-alpha-D-ribose 1-diphosphate -> Diphosphate + 1-(5-Phosphoribosyl)-ATP | cytosol | 2.4.2.17 | ERR2230062.contigs.RAST.CDS.1772 | -
phosphoribosyl-ATP pyrophosphatase | H2O + 1-(5-Phosphoribosyl)-ATP -> H+ + Diphosphate + 1-(5-Phosphoribosyl)-AMP | cytosol | 3.6.1.31 | ERR2230062.contigs.RAST.CDS.2475 and ERR2230062.contigs.RAST.CDS.2475 | -
phosphoribosyl-AMP cyclohydrolase | H2O + 1-(5-Phosphoribosyl)-AMP -> 1-(5-Phosphoribosyl)-5-[(5-phosphoribosylamino)methylideneamino]imidazole-4-carboxamide | cytosol | 3.5.4.19 | ERR2230062.contigs.RAST.CDS.2475 and ERR2230062.contigs.RAST.CDS.2475 | -
1-(5-phosphoribosyl)-5-[(5-phosphoribosylamino)methylideneamino)imidazole-4-carboxamide isomerase | 1-(5-Phosphoribosyl)-5-[(5-phosphoribosylamino)methylideneamino]imidazole-4-carboxamide <-> 5-[(5-phospho-1-deoxyribulos-1-ylamino)methylideneamino]-1-(5-phosphoribosyl)imidazole-4-carboxamide | cytosol | 5.3.1.16 | ERR2230062.contigs.RAST.CDS.2473 | -
Imidazole-glycerol-3-phosphate synthase | L-glutamine + 5-[(5-phospho-1-deoxyribulos-1-ylamino)methylideneamino]-1-(5-phosphoribosyl)imidazole-4-carboxamide -> 5-Amino-1-(5-Phospho-D-ribosyl)imidazole-4-carboxamide + D-erythro-1-(Imidazol-4-yl)glycerol 3-phosphate + L-glutamate + H+ | cytosol | 2.4.2.- | ERR2230062.contigs.RAST.CDS.2474 and ERR2230062.contigs.RAST.CDS.2472 | -
imidazoleglycerol-phosphate dehydratase | D-erythro-1-(Imidazol-4-yl)glycerol 3-phosphate -> H2O + 3-(Imidazol-4-yl)-2-oxopropyl phosphate | cytosol | 4.2.1.19 | ERR2230062.contigs.RAST.CDS.1769 | -
Histidinol-phosphate aminotransferase (EC 2.6.1.9) | 2-Oxoglutarate + L-Histidinol phosphate <-> L-glutamate + 3-(Imidazol-4-yl)-2-oxopropyl phosphate | cytosol | 2.6.1.9 | ERR2230062.contigs.RAST.CDS.1770 and unknown gene | -
histidinol-phosphatase | H2O + L-Histidinol phosphate -> L-Histidinol + phosphate | cytosol | 3.1.3.15 | ERR2230062.contigs.RAST.CDS.1769 | -
L-histidinol:NAD+ oxidoreductase | L-Histidinol + NAD+ <-> H+ + L-Histidinal + NADH | cytosol | - | ERR2230062.contigs.RAST.CDS.1771 | -
L-histidinal:NAD+ oxidoreductase | H2O + L-Histidinal + NAD+ -> 2 H+ + L-histidine + NADH | cytosol | - | ERR2230062.contigs.RAST.CDS.1771 | -
Histidase | L-histidine -> Ammonium + Urocanate | cytosol | 4.3.1.3 | ERR2230062.contigs.RAST.CDS.3091 | -
Urocanase | H2O + Urocanate -> 4-Imidazolone-5-propanoate | cytosol | 4.2.1.49 | ERR2230062.contigs.RAST.CDS.3095 | -
Imidazolonepropionase | 4-Imidazolone-5-propanoate + H2O -> N-Formimidoyl-L-glutamate + H+ | cytosol | 3.5.2.7 | ERR2230062.contigs.RAST.CDS.3093 | -

Subsystem: Histidine metabolism